A KEGG organism pathway
Organism: Plantibacter sp. PA-3-X8 (Prokaryotes > Bacteria > Actinomycetota > Plantibacter)
The steps and any description are KEGG's general ones. This genome's genes are matched to them by orthology.
Only part of this genome's gene assignments is listed here.

Reactions:
2-Oxo-3-hydroxy-4-phosphobutanoate <=> O-Phospho-4-hydroxy-L-threonine. O-Phospho-4-hydroxy-L-threonine + 2-Oxoglutarate <=> 2-Oxo-3-hydroxy-4-phosphobutanoate + L-Glutamate (R05085, EC 2.6.1.52). Catalysed by phosphoserine aminotransferase: EAO79_10175.
D-Ribose 5-phosphate + D-Glyceraldehyde 3-phosphate + L-Glutamine => Pyridoxal phosphate. D-Ribose 5-phosphate + D-Glyceraldehyde 3-phosphate + L-Glutamine <=> Pyridoxal phosphate + L-Glutamate + 3 H2O + Orthophosphate (R10089, EC 4.3.3.6). Catalysed by pyridoxal 5'-phosphate synthase pdxS subunit: pdxS (EAO79_13755); pyridoxal 5'-phosphate synthase pdxT subunit: pdxT (EAO79_13760).
O-Phospho-4-hydroxy-L-threonine => 4-Hydroxy-L-threonine. O-Phospho-4-hydroxy-L-threonine + H2O <=> 4-Hydroxy-L-threonine + Orthophosphate (R05086, EC 4.2.3.1). Catalysed by threonine synthase: EAO79_07605.
Pyridoxine <=> Pyridoxal. Pyridoxine + NADP+ <=> Pyridoxal + NADPH + H+ (R01708, EC 1.1.1.65). Catalysed by pyridoxine 4-dehydrogenase: EAO79_04235.
Pyridoxal => Pyridoxal phosphate. ATP + Pyridoxal <=> ADP + Pyridoxal phosphate (R00174, EC 2.7.1.35). Catalysed by pyridoxine kinase: pdxY (EAO79_04870).
Pyridoxine => Pyridoxine phosphate. ATP + Pyridoxine <=> ADP + Pyridoxine phosphate (R01909, EC 2.7.1.35). Catalysed by pyridoxine kinase: pdxY.
Pyridoxamine => Pyridoxamine phosphate. ATP + Pyridoxamine <=> ADP + Pyridoxamine phosphate (R02493, EC 2.7.1.35). Catalysed by pyridoxine kinase: pdxY.

This pathway is Vitamin B6 metabolism - Plantibacter sp. PA-3-X8.
KEGG pathway plap00750
Class: Metabolism > Metabolism of cofactors and vitamins

Modules complete in this genome:
Pyridoxal phosphate biosynthesis, R5P + glyceraldehyde-3P + glutamine => pyridoxal-P (M00916)
